KBase model GCF_000754265.1: Pyrimidine metabolism
Organism: Candidatus Palibaumannia cicadellinicola
26 reactions and 21 genes.
The model file names no subsystems; reactions are grouped by the subsystem or pathway that their identifiers have in BiGG, VMH, KEGG or MetaCyc, so a group may be only a fragment of its pathway.

1. ATP:CMP phosphotransferase, EC 2.7.4.14, 2.7.4.25
   ATP + CMP + H+ <-> ADP + CDP  (cytosol)
   Genes: IM45_RS01445

2. 2'-Deoxycytidine diphosphate:oxidized-thioredoxin 2'-oxidoreductase, EC 1.17.4.1
   CDP + trdrd -> H2O + dCDP + trdox  (cytosol)
   Genes: IM45_RS02155 or IM45_RS02160

3. ATP:dCDP phosphotransferase, EC 2.7.4.6
   ATP + dCDP <-> ADP + dCTP  (cytosol)
   Genes: IM45_RS00035

4. dCTP aminohydrolase, EC 3.5.4.13
   H2O + H+ + dCTP -> NH3 + dUTP  (cytosol)
   Genes: IM45_RS02205

5. ATP:dUDP phosphotransferase, EC 2.7.4.6
   ATP + dUDP <-> ADP + dUTP  (cytosol)
   Genes: IM45_RS00035

6. dUTP nucleotidohydrolase, EC 3.6.1.19, 3.6.1.23
   H2O + dUTP -> PPi + 2 H+ + dUMP  (cytosol)
   Genes: IM45_RS01010

7. 5,10-Methylenetetrahydrofolate:dUMP C-methyltransferase, EC 2.1.1.45
   5-10-Methylenetetrahydrofolate + dUMP -> dTMP + Dihydrofolate  (cytosol)
   Genes: IM45_RS03025

8. ATP:dTMP phosphotransferase, EC 2.7.4.12, 2.7.4.13, 2.7.4.9
   ATP + H+ + dTMP <-> ADP + dTDP  (cytosol)
   Genes: IM45_RS02400

9. ATP:dTDP phosphotransferase, EC 2.7.4.6
   ATP + dTDP <-> ADP + TTP  (cytosol)
   Genes: IM45_RS00035

10. ATP:dCMP phosphotransferase, EC 2.7.4.14, 2.7.4.25
   ATP + H+ + dCMP <-> ADP + dCDP  (cytosol)
   Genes: IM45_RS01445

11. NADPH:oxidized-thioredoxin oxidoreductase, EC 1.6.4.5, 1.8.1.9
   NADPH + H+ + trdox <-> NADP + trdrd  (cytosol)
   Genes: IM45_RS01820

12. 2'-Deoxyuridine 5'-diphosphate:oxidized-thioredoxin 2'-oxidoreductase, EC 1.17.4.1
   UDP + trdrd -> H2O + dUDP + trdox  (cytosol)
   Genes: IM45_RS02155 or IM45_RS02160

13. ATP:CDP phosphotransferase, EC 2.7.4.6
   ATP + CDP <-> ADP + CTP  (cytosol)
   Genes: IM45_RS00035

14. UTP:ammonia ligase(ADP-forming), EC 6.3.4.2
   ATP + NH3 + UTP <-> ADP + Phosphate + CTP + 2 H+  (cytosol)
   Genes: IM45_RS01275

15. CTP aminohydrolase, EC 3.5.4.13
   H2O + CTP + H+ -> NH3 + UTP  (cytosol)
   Genes: IM45_RS02205

16. UTP:L-glutamine amido-ligase (ADP-forming), EC 6.3.4.2
   H2O + ATP + L-Glutamine + UTP -> ADP + Phosphate + L-Glutamate + CTP + 2 H+  (cytosol)
   Genes: IM45_RS01275

17. ATP:UDP phosphotransferase, EC 2.7.4.6
   ATP + UDP <-> ADP + UTP  (cytosol)
   Genes: IM45_RS00035

18. Orotidine-5'-phosphate:diphosphate phospho-alpha-D-ribosyl-transferase, EC 2.4.2.10
   PRPP + Orotate -> PPi + H+ + Orotidylic acid  (cytosol)
   Genes: IM45_RS01005

19. orotidine-5'-phosphate carboxy-lyase (UMP-forming), EC 4.1.1.23
   H+ + Orotidylic acid -> CO2 + UMP  (cytosol)
   Genes: IM45_RS01695

20. UDP-glucose glucophosphohydrolase, EC 3.6.1.45, 3.6.1.8, 3.6.1.9
   2 H+ + Glucose-1-phosphate + UMP -> H2O + UDP-glucose  (cytosol)

21. ATP:UMP phosphotransferase, EC 2.7.4.14, 2.7.4.22, 2.7.4.4
   ATP + H+ + UMP -> ADP + UDP  (cytosol)

22. (S)-Dihydroorotate amidohydrolase, EC 3.5.2.3
   H2O + S-Dihydroorotate <-> H+ + N-Carbamoyl-L-aspartate  (cytosol)
   Genes: IM45_RS02450

23. ITP:cytidine 5'-phosphotransferase, EC 2.7.1.48
   ITP + Cytidine <-> CMP + H+ + IDP  (cytosol)
   Genes: IM45_RS01445

24. uracil hydro-lyase (adding D-ribose 5-phosphate;pseudouridine-5'-phosphate-forming), EC 3.2.-.-, 4.2.1.70
   Uracil + ribose-5-phosphate -> H2O + Pseudouridine 5'-phosphate  (cytosol)
   Genes: (IM45_RS03470 and IM45_RS02040) or (IM45_RS02440 and IM45_RS01125)

25. hydrogen-carbonate:L-glutamine amido-ligase (ADP-forming, carbamate-phosphorylating), EC 6.3.5.5
   H2O + 2 ATP + L-Glutamine + H2CO3 -> 2 ADP + Phosphate + L-Glutamate + 2 H+ + Carbamoylphosphate  (cytosol)
   Genes: IM45_RS03095 and IM45_RS03100

26. Carbamoyl-phosphate:L-aspartate carbamoyltransferase, EC 2.1.3.2
   L-Aspartate + Carbamoylphosphate -> Phosphate + H+ + N-Carbamoyl-L-aspartate  (cytosol)
   Genes: IM45_RS01480 or IM45_RS01485